MapMan bin: Carbohydrate metabolism > oligosaccharide metabolism > galactinol synthase
Species: Arabidopsis thaliana
Database: MapMan bin assignment (PLAZA 5.0)
Identifier: 3.4.1
Parent bin: Carbohydrate metabolism > oligosaccharide metabolism

Genes assigned to this bin (8):
- GolS1 (galactinol synthase 1)
- GolS10 (Nucleotide-diphospho-sugar transferases superfamily protein)
- GolS2 (galactinol synthase 2)
- GolS3 (galactinol synthase 3)
- GolS4 (galactinol synthase 4)
- GolS5 (galactinol synthase 5)
- GolS6 (galactinol synthase 6)
- GolS7 (galactinol synthase 7)
